# External stimuli response > toxic compounds > heavy metal > metallothionein

Organism: Salvia bowleyana
Source: MapMan bin assignment (PLAZA 5.0)

Genes assigned to this bin (8):
- SalBow7G1032
- SalBow5G1409
- SalBow7G4025
- SalBow3G1804
- SalBow3G1981
- SalBow5G2601
- SalBow3G4607
- SalBow4G2189

Identifier: 26.7.1.1
Parent bin: External stimuli response > toxic compounds > heavy metal
